Mannan Metabolism in Xanthomonas oryzae pv oryzae PXO99A
Subsystem of EMBL GEMs Xanthomonas oryzae pv oryzae PXO99A, a genome-scale metabolic model of Xanthomonas oryzae pv oryzae PXO99A. It holds 3 reactions and 1 gene.
The model file names no subsystems; reactions are grouped by the subsystem or pathway that their identifiers have in BiGG, VMH, KEGG or MetaCyc, so a group may be only a fragment of its pathway.

1. Mannase (MANA3)
   H2O + Mannotetraose -> D-Mannose + Mannotriose (beta-1,4)  (cytosol)
   Genes: WP_012445304.1

2. Mannase (MANA2)
   H2O + Mannotriose (beta-1,4) -> D-Mannose + Mannobiose (beta-1,4)  (cytosol)
   Genes: WP_012445304.1

3. Mannase (MANA1)
   H2O + Mannobiose (beta-1,4) -> 2 D-Mannose  (cytosol)
   Genes: WP_012445304.1